Organism: Crinalium epipsammum PCC 9333. Proteins placed by automatic annotation (unreviewed entries).

Sub-pathway: L-seryl-tRNA(Sec) from L-serine and tRNA(Sec)
Step 1 of 1: serine--tRNA ligase (EC 6.1.1.11). Genes: serS (Cri9333_0205, K9VT06)
  tRNA(Ser) + L-serine + ATP = L-seryl-tRNA(Ser) + AMP + diphosphate + H(+) [RHEA:12292]
  tRNA(Sec) + L-serine + ATP = L-seryl-tRNA(Sec) + AMP + diphosphate + H(+) [RHEA:42580]

Pathway: selenocysteinyl-tRNA(Sec) biosynthesis (aminoacyl-trna biosynthesis) in Crinalium epipsammum PCC 9333.
